Pathway: Cyanoamino acid metabolism - Tessaracoccus defluvii
KEGG pathway tdf00460
Organism: Tessaracoccus defluvii (Prokaryotes > Bacteria > Actinomycetota > Tessaracoccus)
The steps and any description are KEGG's general ones. This genome's genes are matched to them by orthology.
Class: Metabolism > Metabolism of other amino acids

## Reactions
  Dhurrin => (S)-4-Hydroxymandelonitrile. Dhurrin + H2O <=> (S)-4-Hydroxymandelonitrile + beta-D-Glucose (R10035, EC 3.2.1.21). Catalysed by beta-glucosidase: H9L22_00045, H9L22_00255, H9L22_01980, H9L22_10335, H9L22_14725, H9L22_14895, H9L22_15560; beta-glucosidase: H9L22_08380, H9L22_09490, H9L22_10340.
  Glycine <=> L-Serine. 5,10-Methylenetetrahydrofolate + Glycine + H2O <=> Tetrahydrofolate + L-Serine (R00945, EC 2.1.2.1). Catalysed by glycine hydroxymethyltransferase: H9L22_11560.
  Prunasin => Mandelonitrile. Prunasin + H2O <=> Mandelonitrile + D-Glucose (R02558, EC 3.2.1.21). Catalysed by beta-glucosidase: H9L22_00045, H9L22_00255, H9L22_01980, H9L22_10335, H9L22_14725, H9L22_14895, H9L22_15560; beta-glucosidase: H9L22_08380, H9L22_09490, H9L22_10340.
  Amygdalin => Prunasin. Prunasin + D-Glucose <=> Amygdalin + H2O (R02985, EC 3.2.1.21). Catalysed by beta-glucosidase: H9L22_00045, H9L22_00255, H9L22_01980, H9L22_10335, H9L22_14725, H9L22_14895, H9L22_15560; beta-glucosidase: H9L22_08380, H9L22_09490, H9L22_10340.
  Lotaustralin => (2R)-2-Hydroxy-2-methylbutanenitrile. Lotaustralin + H2O <=> (2R)-2-Hydroxy-2-methylbutanenitrile + beta-D-Glucose (R10039, EC 3.2.1.21). Catalysed by beta-glucosidase: H9L22_00045, H9L22_00255, H9L22_01980, H9L22_10335, H9L22_14725, H9L22_14895, H9L22_15560; beta-glucosidase: H9L22_08380, H9L22_09490, H9L22_10340.
  Linamarin => Acetone cyanohydrin. Linamarin + H2O <=> Acetone cyanohydrin + beta-D-Glucose (R10040, EC 3.2.1.21). Catalysed by beta-glucosidase: H9L22_00045, H9L22_00255, H9L22_01980, H9L22_10335, H9L22_14725, H9L22_14895, H9L22_15560; beta-glucosidase: H9L22_08380, H9L22_09490, H9L22_10340.
